# Biotin metabolism - Proteus vulgaris
KEGG pathway pvg00780
Organism: Proteus vulgaris (Prokaryotes > Bacteria > Enterobacteria > Proteus)
Projected from a reference pathway through KEGG orthologs, so not all of it need apply to this organism.
Class: Metabolism > Metabolism of cofactors and vitamins

Pimeloyl-ACP biosynthesis, BioC-BioH pathway, malonyl-ACP => pimeloyl-ACP (module M00572, complete in this genome):
1) Malonyl-[acyl-carrier protein] => Malonyl-[acp] methyl ester. S-Adenosyl-L-methionine + Malonyl-[acyl-carrier protein] <=> S-Adenosyl-L-homocysteine + Malonyl-[acp] methyl ester (R09543, EC 2.1.1.197). Catalysed by malonyl-CoA O-methyltransferase: bioC (CRN77_16875).
2) Malonyl-[acp] methyl ester => 3-Ketoglutaryl-[acp] methyl ester. Malonyl-[acp] methyl ester + Malonyl-[acyl-carrier protein] <=> 3-Ketoglutaryl-[acp] methyl ester + CO2 + Acyl-carrier protein (R10115, EC 2.3.1.179, 2.3.1.41). Catalysed by 3-oxoacyl-[acyl-carrier-protein] synthase I: CRN77_09930; 3-oxoacyl-[acyl-carrier-protein] synthase II: fabF (CRN77_14875).
3) 3-Ketoglutaryl-[acp] methyl ester => 3-Hydroxyglutaryl-[acp] methyl ester. 3-Ketoglutaryl-[acp] methyl ester + NADPH + H+ <=> 3-Hydroxyglutaryl-[acp] methyl ester + NADP+ (R10116, EC 1.1.1.100). Catalysed by 3-oxoacyl-[acyl-carrier protein] reductase: fabG (CRN77_14885), CRN77_03685.
4) 3-Hydroxyglutaryl-[acp] methyl ester => Enoylglutaryl-[acp] methyl ester. 3-Hydroxyglutaryl-[acp] methyl ester <=> Enoylglutaryl-[acp] methyl ester + H2O (R10117, EC 4.2.1.59). Catalysed by 3-hydroxyacyl-[acyl-carrier-protein] dehydratase: fabZ (CRN77_07630), CRN77_16740.
5) Enoylglutaryl-[acp] methyl ester => Glutaryl-[acp] methyl ester. Enoylglutaryl-[acp] methyl ester + NADPH + H+ <=> Glutaryl-[acp] methyl ester + NADP+ (R10118, EC 1.3.1.10). Catalysed by enoyl-[acyl-carrier protein] reductase I: CRN77_13630.
6) Glutaryl-[acp] methyl ester => 3-Ketopimeloyl-[acp] methyl ester. Glutaryl-[acp] methyl ester + Malonyl-[acyl-carrier protein] <=> 3-Ketopimeloyl-[acp] methyl ester + CO2 + Acyl-carrier protein (R10119, EC 2.3.1.179, 2.3.1.41). Catalysed by 3-oxoacyl-[acyl-carrier-protein] synthase I: CRN77_09930; 3-oxoacyl-[acyl-carrier-protein] synthase II: fabF.
7) 3-Ketopimeloyl-[acp] methyl ester => 3-Hydroxypimeloyl-[acp] methyl ester. 3-Ketopimeloyl-[acp] methyl ester + NADPH + H+ <=> 3-Hydroxypimeloyl-[acp] methyl ester + NADP+ (R10120, EC 1.1.1.100). Catalysed by 3-oxoacyl-[acyl-carrier protein] reductase: fabG, CRN77_03685.
8) 3-Hydroxypimeloyl-[acp] methyl ester => Enoylpimeloyl-[acp] methyl ester. 3-Hydroxypimeloyl-[acp] methyl ester <=> Enoylpimeloyl-[acp] methyl ester + H2O (R10121, EC 4.2.1.59). Catalysed by 3-hydroxyacyl-[acyl-carrier-protein] dehydratase: fabZ, CRN77_16740.
9) Enoylpimeloyl-[acp] methyl ester => Pimeloyl-[acyl-carrier protein] methyl ester. Enoylpimeloyl-[acp] methyl ester + NADPH + H+ <=> Pimeloyl-[acyl-carrier protein] methyl ester + NADP+ (R10122, EC 1.3.1.10). Catalysed by enoyl-[acyl-carrier protein] reductase I: CRN77_13630.
10) Pimeloyl-[acyl-carrier protein] methyl ester => Pimeloyl-[acyl-carrier protein]. Pimeloyl-[acyl-carrier protein] methyl ester + H2O <=> Pimeloyl-[acyl-carrier protein] + Methanol (R09725, EC 3.1.1.85). Catalysed by pimeloyl-[acyl-carrier protein] methyl ester esterase: bioH (CRN77_05060).

Biotin biosynthesis, pimeloyl-ACP/CoA => biotin (module M00123, complete in this genome):
1) Pimeloyl-[acyl-carrier protein] => 8-Amino-7-oxononanoate. Pimeloyl-[acyl-carrier protein] + L-Alanine <=> 8-Amino-7-oxononanoate + Acyl-carrier protein + CO2 (R10124, EC 2.3.1.47). Catalysed by 8-amino-7-oxononanoate synthase: bioF (CRN77_16880).
2) New starting compound: Pimeloyl-CoA => 8-Amino-7-oxononanoate. Pimeloyl-CoA + L-Alanine <=> 8-Amino-7-oxononanoate + CoA + CO2 (R03210, EC 2.3.1.47). Catalysed by 8-amino-7-oxononanoate synthase: bioF.
3) 8-Amino-7-oxononanoate => 7,8-Diaminononanoate. S-Adenosyl-L-methionine + 8-Amino-7-oxononanoate <=> S-Adenosyl-4-methylthio-2-oxobutanoate + 7,8-Diaminononanoate (R03231, EC 2.6.1.62). Catalysed by adenosylmethionine---8-amino-7-oxononanoate aminotransferase: CRN77_16890.
4) 7,8-Diaminononanoate => Dethiobiotin. ATP + 7,8-Diaminononanoate + CO2 <=> ADP + Orthophosphate + Dethiobiotin (R03182, EC 6.3.3.3). Catalysed by dethiobiotin synthetase: CRN77_13180, bioD (CRN77_16870).
5) Dethiobiotin => Biotin. Dethiobiotin + Sulfur donor + 2 S-Adenosyl-L-methionine + 2 e- + 2 H+ <=> Biotin + 2 L-Methionine + 2 5'-Deoxyadenosine (R01078, EC 2.8.1.6). Catalysed by biotin synthase: CRN77_16885.

Further reactions:
- 8-Amino-7-(carboxyamino)nonanoate => Dethiobiotin. 8-Amino-7-(carboxyamino)nonanoate + ATP <=> Dethiobiotin + ADP + Orthophosphate (R12934, EC 6.3.3.3). Catalysed by dethiobiotin synthetase: CRN77_13180, bioD.
- Biotin => Biotinyl-5'-AMP. ATP + Biotin <=> Diphosphate + Biotinyl-5'-AMP (R01074, EC 6.3.4.15). Catalysed by BirA family transcriptional regulator, biotin operon repressor / biotin---[acetyl-CoA-carboxylase] ligase: CRN77_03440.
- Biotinyl-5'-AMP => Holo-[carboxylase]. Biotinyl-5'-AMP + Apo-[carboxylase] <=> AMP + Holo-[carboxylase] (R05145, EC 6.3.4.15). Catalysed by BirA family transcriptional regulator, biotin operon repressor / biotin---[acetyl-CoA-carboxylase] ligase: CRN77_03440.

Modules complete in this genome:
- Biotin biosynthesis, pimeloyl-ACP/CoA => biotin (M00123)
- Pimeloyl-ACP biosynthesis, BioC-BioH pathway, malonyl-ACP => pimeloyl-ACP (M00572)
